inosine 5'-phosphate degradation in Corynebacterium pseudopelargi
Subsystem of Corynebacterium-Pseudopelargi (paromita98/RECONSTRUCTION-OF-GENOME-SCALE-METABOLIC-MODEL), a genome-scale metabolic model of Corynebacterium pseudopelargi. It holds 28 reactions and 2 genes.

1. Adenosine 5'-monophosphate phosphohydrolase (rxn00132_c0), EC 3.1.3.5
   H2O + AMP => Phosphate + Adenosine  (cytosol)
   Genes: NZ_CP033898_1_715973_715239

2. Adenosine:phosphate alpha-D-ribosyltransferase (rxn01138_c0), EC 2.4.2.1
   Phosphate + Adenosine <=> Adenine + Ribose 1-phosphate  (cytosol)

3. Deoxyadenosine:orthophosphate ribosyltransferase (rxn01859_c0), EC 2.4.2.1
   Phosphate + Deoxyadenosine <=> Adenine + deoxyribose-1-phosphate  (cytosol)

4. Deoxyguanosine:orthophosphate ribosyltransferase (rxn01446_c0), EC 2.4.2.1
   Phosphate + Deoxyguanosine <=> Guanine + deoxyribose-1-phosphate  (cytosol)

5. guanosine:phosphate alpha-D-ribosyltransferase (rxn01548_c0), EC 2.4.2.1
   Phosphate + Guanosine <=> Ribose 1-phosphate + Guanine  (cytosol)

6. inosine:phosphate alpha-D-ribosyltransferase (rxn01358_c0), EC 2.4.2.1
   Phosphate + Inosine <=> Ribose 1-phosphate + HYXN  (cytosol)

7. Deoxyinosine:orthophosphate ribosyltransferase (rxn01985_c0), EC 2.4.2.1
   Phosphate + Deoxyinosine <=> HYXN + deoxyribose-1-phosphate  (cytosol)

8. deoxyuridine:orthophosphate 2-deoxy-D-ribosyltransferase (rxn01799_c0), EC 2.4.2.1
   Phosphate + Deoxyuridine <=> Uracil + deoxyribose-1-phosphate  (cytosol)

9. purine-nucleoside:phosphate ribosyltransferase (rxn01684_c0), EC 2.4.2.1
   Phosphate + Nebularine <=> Ribose 1-phosphate + Purine  (cytosol)

10. Cytidine-5'-monophosphate phosphohydrolase (rxn00363_c0), EC 3.1.3.5
   H2O + CMP => Phosphate + Cytidine  (cytosol)
   Genes: NZ_CP033898_1_715973_715239

11. Uridine 5'-monophosphate phosphohydrolase (rxn00708_c0), EC 3.1.3.5
   H2O + UMP => Phosphate + Uridine  (cytosol)
   Genes: NZ_CP033898_1_715973_715239

12. Inosine 5'-monophosphate phosphohydrolase (rxn00831_c0), EC 3.1.3.5
   H2O + IMP => Phosphate + Inosine  (cytosol)
   Genes: NZ_CP033898_1_715973_715239

13. IMP:NAD+ oxidoreductase (rxn00834_c0), EC 1.1.1.205, 1.2.1.14
   H2O + NAD + IMP <=> H+ + NADH + XMP  (cytosol)
   Genes: NZ_CP033898_1_1921166_1919709

14. Xanthosine 5'-phosphate phosphohydrolase (rxn01961_c0), EC 3.1.3.5
   H2O + XMP => Phosphate + Xanthosine  (cytosol)
   Genes: NZ_CP033898_1_715973_715239

15. Xanthosine:orthophosphate ribosyltransferase (rxn01649_c0), EC 2.4.2.1
   Phosphate + Xanthosine => Ribose 1-phosphate + XAN  (cytosol)

16. Guanosine 5'-monophosphate phosphohydrolase (rxn00913_c0), EC 3.1.3.5
   H2O + GMP => Phosphate + Guanosine  (cytosol)
   Genes: NZ_CP033898_1_715973_715239

17. Thymidylate 5'-phosphohydrolase (rxn01145_c0), EC 3.1.3.5
   H2O + dTMP => Phosphate + Thymidine  (cytosol)
   Genes: NZ_CP033898_1_715973_715239

18. 2'-Deoxycytidine 5'-monophosphate phosphohydrolase (rxn01218_c0), EC 3.1.3.5
   H2O + dCMP => Phosphate + Deoxycytidine  (cytosol)
   Genes: NZ_CP033898_1_715973_715239

19. 2'-Deoxyguanosine 5'-monophosphate phosphohydrolase (rxn01445_c0), EC 3.1.3.5
   H2O + dGMP => Phosphate + Deoxyguanosine  (cytosol)
   Genes: NZ_CP033898_1_715973_715239

20. 2'-Deoxyadenosine 5'-monophosphate phosphohydrolase (rxn01507_c0), EC 3.1.3.5
   H2O + dAMP => Phosphate + Deoxyadenosine  (cytosol)
   Genes: NZ_CP033898_1_715973_715239

21. 2'-Deoxyuridine 5'-monophosphate phosphohydrolase (rxn01521_c0), EC 3.1.3.5
   H2O + dUMP => Phosphate + Deoxyuridine  (cytosol)
   Genes: NZ_CP033898_1_715973_715239

22. Nicotinamide ribonucleotide phosphohydrolase (rxn01670_c0), EC 3.1.3.5
   H2O + Nicotinamide ribonucleotide => Phosphate + N-Ribosylnicotinamide  (cytosol)
   Genes: NZ_CP033898_1_715973_715239

23. N-Ribosylnicotinamide:orthophosphate ribosyltransferase (rxn01646_c0), EC 2.4.2.1
   Phosphate + N-Ribosylnicotinamide => H+ + Ribose 1-phosphate + Nicotinamide  (cytosol)

24. Nicotinate D-ribonucleotide phosphohydrolase (rxn02400_c0), EC 3.1.3.5
   H2O + Nicotinate ribonucleotide => Phosphate + Nicotinate D-ribonucleoside  (cytosol)
   Genes: NZ_CP033898_1_715973_715239

25. Nicotinate D-ribonucleoside:orthophosphate ribosyltransferase (rxn01647_c0), EC 2.4.2.1
   Phosphate + Nicotinate D-ribonucleoside => H+ + Ribose 1-phosphate + Niacin  (cytosol)

26. 5'-ribonucleotide phosphohydrolase (rxn05050_c0), EC 3.1.3.5
   H2O + 5'-Ribonucleotide => Phosphate + H+ + Ribonucleoside  (cytosol)
   Genes: NZ_CP033898_1_715973_715239

27. 5'-nucleotidase (dIMP) (rxn09010_c0), EC 3.1.3.5
   H2O + dIMP => Phosphate + Deoxyinosine  (cytosol)
   Genes: NZ_CP033898_1_715973_715239

28. 6-thioinosine 5'-monophosphate:NAD+ oxidoreductase (rxn11768_c0), EC 1.1.1.205, 1.2.1.14
   H2O + NAD + 6-Thioinosine 5'-monophosphate <=> H+ + NADH + 6-Thioxanthine 5'-monophosphate  (cytosol)
   Genes: NZ_CP033898_1_1921166_1919709

Genes: NZ_CP033898_1_715973_715239, NZ_CP033898_1_1921166_1919709